Pathway: Fatty acid degradation - Riemerella anatipestifer ATCC 11845 = DSM 15868
KEGG pathway ran00071
Organism: Riemerella anatipestifer ATCC 11845 = DSM 15868 (Prokaryotes > Bacteria > Bacteroidota > Riemerella)
Genes are placed on KEGG's reference pathway by orthology. The organism may not use every step.
Class: Metabolism > Lipid metabolism

Reactions
  (S)-3-Hydroxyhexadecanoyl-CoA <=> 3-Oxopalmitoyl-CoA. (S)-3-Hydroxyhexadecanoyl-CoA + NAD+ <=> 3-Oxopalmitoyl-CoA + NADH + H+ (R04737, EC 1.1.1.35). Catalysed by 3-hydroxyacyl-CoA dehydrogenase: Riean_0064.
  3-Oxopalmitoyl-CoA <=> Tetradecanoyl-CoA + Acetyl-CoA. Tetradecanoyl-CoA + Acetyl-CoA <=> CoA + 3-Oxopalmitoyl-CoA (R03991, EC 2.3.1.16). Catalysed by acetyl-CoA acyltransferase: Riean_0065.
  (S)-3-Hydroxytetradecanoyl-CoA <=> 3-Oxotetradecanoyl-CoA. (S)-3-Hydroxytetradecanoyl-CoA + NAD+ <=> 3-Oxotetradecanoyl-CoA + NADH (R04739, EC 1.1.1.35). Catalysed by 3-hydroxyacyl-CoA dehydrogenase: Riean_0064.
  3-Oxotetradecanoyl-CoA <=> Lauroyl-CoA + Acetyl-CoA. Lauroyl-CoA + Acetyl-CoA <=> CoA + 3-Oxotetradecanoyl-CoA (R03858, EC 2.3.1.16). Catalysed by acetyl-CoA acyltransferase: Riean_0065.
  (S)-3-Hydroxydodecanoyl-CoA <=> 3-Oxododecanoyl-CoA. (S)-3-Hydroxydodecanoyl-CoA + NAD+ <=> 3-Oxododecanoyl-CoA + NADH + H+ (R04741, EC 1.1.1.35). Catalysed by 3-hydroxyacyl-CoA dehydrogenase: Riean_0064.
  3-Oxododecanoyl-CoA <=> Decanoyl-CoA + Acetyl-CoA. Decanoyl-CoA + Acetyl-CoA <=> CoA + 3-Oxododecanoyl-CoA (R04742, EC 2.3.1.16). Catalysed by acetyl-CoA acyltransferase: Riean_0065.
  (S)-Hydroxydecanoyl-CoA <=> 3-Oxodecanoyl-CoA. (S)-Hydroxydecanoyl-CoA + NAD+ <=> 3-Oxodecanoyl-CoA + NADH + H+ (R04743, EC 1.1.1.35). Catalysed by 3-hydroxyacyl-CoA dehydrogenase: Riean_0064.
  3-Oxodecanoyl-CoA <=> Octanoyl-CoA + Acetyl-CoA. Octanoyl-CoA + Acetyl-CoA <=> CoA + 3-Oxodecanoyl-CoA (R03778, EC 2.3.1.16). Catalysed by acetyl-CoA acyltransferase: Riean_0065.
  (S)-3-Hydroxyoctanoyl-CoA <=> 3-Oxooctanoyl-CoA. (S)-3-Hydroxyoctanoyl-CoA + NAD+ <=> 3-Oxooctanoyl-CoA + NADH + H+ (R04745, EC 1.1.1.35). Catalysed by 3-hydroxyacyl-CoA dehydrogenase: Riean_0064.
  3-Oxooctanoyl-CoA <=> Hexanoyl-CoA + Acetyl-CoA. Hexanoyl-CoA + Acetyl-CoA <=> CoA + 3-Oxooctanoyl-CoA (R04747, EC 2.3.1.16). Catalysed by acetyl-CoA acyltransferase: Riean_0065.
  (S)-Hydroxyhexanoyl-CoA <=> 3-Oxohexanoyl-CoA. (S)-Hydroxyhexanoyl-CoA + NAD+ <=> 3-Oxohexanoyl-CoA + NADH + H+ (R04748, EC 1.1.1.35). Catalysed by 3-hydroxyacyl-CoA dehydrogenase: Riean_0064.
  3-Oxohexanoyl-CoA <=> Butanoyl-CoA + Acetyl-CoA. Acetyl-CoA + Butanoyl-CoA <=> CoA + 3-Oxohexanoyl-CoA (R01177, EC 2.3.1.16, 2.3.1.9). Catalysed by acetyl-CoA C-acetyltransferase: Riean_0693; acetyl-CoA acyltransferase: Riean_0065.
  (S)-3-Hydroxybutanoyl-CoA <=> Acetoacetyl-CoA. (S)-3-Hydroxybutanoyl-CoA + NAD+ <=> Acetoacetyl-CoA + NADH + H+ (R01975, EC 1.1.1.35). Catalysed by 3-hydroxyacyl-CoA dehydrogenase: Riean_0064.
  Acetoacetyl-CoA <=> Acetyl-CoA. 2 Acetyl-CoA <=> CoA + Acetoacetyl-CoA (R00238, EC 2.3.1.16, 2.3.1.9). Catalysed by acetyl-CoA C-acetyltransferase: Riean_0693; acetyl-CoA acyltransferase: Riean_0065.
  Hexadecanoic acid <=> Palmitoyl-CoA. ATP + Hexadecanoic acid + CoA <=> AMP + Palmitoyl-CoA + Diphosphate (R01280, EC 6.2.1.3). Catalysed by long-chain-fatty-acid---CoA ligase: Riean_0398, Riean_0642.
  Glutaryl-CoA => Crotonoyl-CoA. Glutaryl-CoA + FAD <=> FADH2 + Crotonoyl-CoA + CO2 (R02487, EC 1.3.8.6). Catalysed by glutaryl-CoA dehydrogenase: Riean_0327.
  Aldehyde <=> Fatty acid. Aldehyde + NAD+ + H2O <=> Fatty acid + NADH + H+ (R00631, EC 1.2.1.3). Catalysed by aldehyde dehydrogenase (NAD+): Riean_1036.

Modules complete in this genome
  beta-Oxidation, acyl-CoA synthesis (M00086)
